MapMan bin: Protein homeostasis > ubiquitin-proteasome system > ubiquitin-fold protein deconjugation > ubiquitin deconjugation > OTU deubiquitinase activities > deubiquitinase (OTU2)
Species: Zea mays
Database: MapMan bin assignment (MapMan store resource 537)
Identifier: 19.2.3.1.2.2
Parent bin: Protein homeostasis > ubiquitin-proteasome system > ubiquitin-fold protein deconjugation > ubiquitin deconjugation > OTU deubiquitinase activities

Genes assigned to this bin (1):
- LOC100279494 (OTU-like cysteine protease family protein)
